A KEGG organism pathway
Organism: Populus nigra (Lombardy poplar) (Eukaryotes > Plants > Eudicots > Willow family)
Derived from the reference map by orthology, which does not show that the pathway is active here.

## Reaction sequence 1 (genes listed for only part of it)
Step 1: 1-Phosphatidyl-D-myo-inositol => (GlcNAc)1 (Ino-P)1. UDP-N-acetyl-D-glucosamine + 1-Phosphatidyl-D-myo-inositol <=> UDP + G00143 (R05916, EC 2.4.1.198). Catalysed by phosphatidylinositol N-acetylglucosaminyltransferase subunit A: 133677234; phosphatidylinositol N-acetylglucosaminyltransferase subunit H: 133673840; phosphatidylinositol N-acetylglucosaminyltransferase subunit Q: 133687789; phosphatidylinositol N-acetylglucosaminyltransferase subunit P: 133692538; dolichol phosphate-mannose biosynthesis regulatory protein: 133699452.
Step 2: (GlcNAc)1 (Ino-P)1 => (GlcN)1 (Ino-P)1. G00143 + H2O <=> G00144 + Acetate (R05917, EC 3.5.1.89). Catalysed by N-acetylglucosaminylphosphatidylinositol deacetylase: 133678308.
Step 3: (GlcN)1 (Ino-P)1 => (GlcN)1 (Ino(acyl)-P)1. Reaction R05918. No gene is listed for this step.
Step 4: (GlcN)1 (Ino(acyl)-P)1 => (GlcN)1 (Ino(acyl)-P)1 (Man)1. Dolichyl phosphate D-mannose + G00145 <=> Dolichyl phosphate + G00146 (R05919, EC 2.4.1.-). Catalysed by GPI mannosyltransferase 1 subunit M: 133684101; GPI mannosyltransferase 1 subunit X: 133701655.
Step 5: (GlcN)1 (Ino(acyl)-P)1 (Man)1 <=> (GlcN)1 (Ino(acyl)-P)1 (Man)2. G00146 + Dolichyl phosphate D-mannose <=> G13128 + Dolichyl phosphate (R12350, EC 2.4.1.-). Catalysed by GPI mannosyltransferase 2: 133700617.
Step 6: (GlcN)1 (Ino(acyl)-P)1 (Man)2 <=> (GlcN)1 (Ino(acyl)-P)1 (Man)2 (EtN)1 (P)1. G13128 + Phosphatidylethanolamine <=> G00148 + 1,2-Diacyl-sn-glycerol (R12351, EC 2.7.-.-). Catalysed by GPI ethanolamine phosphate transferase 1: 133670751.
Step 7: (GlcN)1 (Ino(acyl)-P)1 (Man)2 (EtN)1 (P)1 => (GlcN)1 (Ino(acyl)-P)1 (Man)3 (EtN)1 (P)1. Dolichyl phosphate D-mannose + G00148 <=> Dolichyl phosphate + G00149 (R05922, EC 2.4.1.-). Catalysed by GPI mannosyltransferase 3: 133674512.
Step 8: (GlcN)1 (Ino(acyl)-P)1 (Man)3 (EtN)1 (P)1 => (GlcN)1 (Ino(acyl)-P)1 (Man)3 (EtN)2 (P)2. Phosphatidylethanolamine + G00149 <=> 1,2-Diacyl-sn-glycerol + G13044 (R08107, EC 2.7.-.-). Catalysed by GPI ethanolamine phosphate transferase 2/3 subunit F: 133701882; GPI ethanolamine phosphate transferase 3 subunit O: 133701919.
Step 9: (GlcN)1 (Ino(acyl)-P)1 (Man)3 (EtN)2 (P)2 => (GlcN)1 (Ino(acyl)-P)1 (Man)3 (EtN)3 (P)3. Phosphatidylethanolamine + G13044 <=> 1,2-Diacyl-sn-glycerol + G13152 (R12702, EC 2.7.-.-). Catalysed by GPI ethanolamine phosphate transferase 2/3 subunit F: 133701882; ethanolamine phosphate transferase 2 subunit G: 133673002.

## Reaction sequence 2 (genes listed for only part of it)
Step 1: C22970 => C22971. C22970 + H2O <=> C22971 + Hexadecanoic acid (R13398, EC 3.-.-.-). Catalysed by GPI inositol-deacylase: 133698009.
Step 2: C22971 => C22963. Reaction R13399. No gene is listed for this step.
Step 3: C22963 => C22964. C22963 + H2O <=> C22964 + Unsaturated fatty acid (R13394, EC 3.1.1.-). Catalysed by post-GPI attachment to proteins factor 3: 133672289.
Step 4: C22964 => C22965. Reaction R13396. No gene is listed for this step.

## Further reactions
(GlcN)1 (Ino(acyl)-P)1 (Man)4 (EtN)1 (P)1 + Phosphatidylethanolamine => (GlcN)1 (Ino(acyl)-P)1 (Man)4 (EtN)2 (P)2. Phosphatidylethanolamine + G00140 <=> 1,2-Diacyl-sn-glycerol + G00141 (R05923, EC 2.7.-.-). Catalysed by GPI ethanolamine phosphate transferase 2/3 subunit F: 133701882; GPI ethanolamine phosphate transferase 3 subunit O: 133701919.
(GlcN)1 (Ino(acyl)-P)1 (Man)4 (EtN)2 (P)2 + Phosphatidylethanolamine => (GlcN)1 (Ino(acyl)-P)1 (Man)4 (EtN)3 (P)3. Phosphatidylethanolamine + G00141 <=> 1,2-Diacyl-sn-glycerol + G00151 (R05924, EC 2.7.-.-). Catalysed by GPI ethanolamine phosphate transferase 2/3 subunit F: 133701882; ethanolamine phosphate transferase 2 subunit G: 133673002.
C22972 => Hexadecanoic acid + C22966. C22972 + H2O <=> C22966 + Hexadecanoic acid (R12687, EC 3.-.-.-). Catalysed by GPI inositol-deacylase: 133698009.
C22966 => C22967. C22966 + H2O <=> C22967 + Unsaturated fatty acid (R13395, EC 3.1.1.-). Catalysed by post-GPI attachment to proteins factor 3: 133672289.
Cerotoyl-CoA + C22967 => C22968. C22967 + Cerotoyl-CoA <=> C22968 + CoA (R13397). Catalysed by membrane-bound O-acyltransferase GUP1_2: 133669497.

## Other genes on the map
133697710: GPI-anchor transamidase subunit GAA1 [K05289]
133668811: GPI-anchor transamidase subunit K [K05290]
133691992: GPI-anchor transamidase subunit S [K05291]
133682604: GPI-anchor transamidase subunit T [K05292]
133681008: GPI-anchor transamidase subunit U [K05293]

The pathway described above: Glycosylphosphatidylinositol (GPI)-anchor biosynthesis - Populus nigra (Lombardy poplar)
KEGG pathway pnz00563
Class: Metabolism > Glycan biosynthesis and metabolism
